# Cyanoamino acid metabolism - Shewanella japonica
KEGG pathway sja00460
Organism: Shewanella japonica (Prokaryotes > Bacteria > other Gammaproteobacteria > Shewanella)
The steps and any description are KEGG's general ones. This genome's genes are matched to them by orthology.
Class: Metabolism > Metabolism of other amino acids

## Reactions
  L-Asparagine => L-Aspartate. L-Asparagine + H2O <=> L-Aspartate + Ammonia (R00485, EC 3.5.1.1). Catalysed by L-asparaginase: SJ2017_2141; L-asparaginase / beta-aspartyl-peptidase: SJ2017_2649.
  3-Cyano-L-alanine => gamma-Glutamyl-beta-cyanoalanine. 3-Cyano-L-alanine + L-Glutamate <=> gamma-Glutamyl-beta-cyanoalanine + H2O (R03970, EC 2.3.2.2). Catalysed by gamma-glutamyltranspeptidase / glutathione hydrolase: SJ2017_2417.
  3-Aminopropiononitrile => gamma-Glutamyl-beta-aminopropiononitrile. 3-Aminopropiononitrile + L-Glutamate <=> gamma-Glutamyl-beta-aminopropiononitrile + H2O (R03971, EC 2.3.2.2). Catalysed by gamma-glutamyltranspeptidase / glutathione hydrolase: SJ2017_2417.
  Dhurrin => (S)-4-Hydroxymandelonitrile. Dhurrin + H2O <=> (S)-4-Hydroxymandelonitrile + beta-D-Glucose (R10035, EC 3.2.1.21). Catalysed by beta-glucosidase: SJ2017_1445; beta-glucosidase: SJ2017_1455.
  Glycine <=> L-Serine. 5,10-Methylenetetrahydrofolate + Glycine + H2O <=> Tetrahydrofolate + L-Serine (R00945, EC 2.1.2.1). Catalysed by glycine hydroxymethyltransferase: SJ2017_3124.
  Prunasin => Mandelonitrile. Prunasin + H2O <=> Mandelonitrile + D-Glucose (R02558, EC 3.2.1.21). Catalysed by beta-glucosidase: SJ2017_1445; beta-glucosidase: SJ2017_1455.
  Amygdalin => Prunasin. Prunasin + D-Glucose <=> Amygdalin + H2O (R02985, EC 3.2.1.21). Catalysed by beta-glucosidase: SJ2017_1445; beta-glucosidase: SJ2017_1455.
  Lotaustralin => (2R)-2-Hydroxy-2-methylbutanenitrile. Lotaustralin + H2O <=> (2R)-2-Hydroxy-2-methylbutanenitrile + beta-D-Glucose (R10039, EC 3.2.1.21). Catalysed by beta-glucosidase: SJ2017_1445; beta-glucosidase: SJ2017_1455.
  Linamarin => Acetone cyanohydrin. Linamarin + H2O <=> Acetone cyanohydrin + beta-D-Glucose (R10040, EC 3.2.1.21). Catalysed by beta-glucosidase: SJ2017_1445; beta-glucosidase: SJ2017_1455.
